Tetrahydrofolate biosynthesis in Streptomyces buecherae

Class: Cofactor biosynthesis. Proteins placed by automatic annotation (unreviewed entries).

Sub-pathway: 2-amino-4-hydroxy-6-hydroxymethyl-7,8-dihydropteridine diphosphate from 7,8-dihydroneopterin triphosphate
Step 3 of 4: dihydroneopterin aldolase (EC 4.1.2.25). Genes: folB (HUT08_15860, A0A7H8N880)
  7,8-dihydroneopterin = 6-hydroxymethyl-7,8-dihydropterin + glycolaldehyde [RHEA:10540]
Step 4 of 4: 2-amino-4-hydroxy-6-hydroxymethyldihydropteridine diphosphokinase (EC 2.7.6.3). Genes: folK (HUT08_15855, A0A7H8N8P5)
  6-hydroxymethyl-7,8-dihydropterin + ATP = (7,8-dihydropterin-6-yl)methyl diphosphate + AMP + H(+) [RHEA:11412]

Sub-pathway: 7,8-dihydrofolate from 2-amino-4-hydroxy-6-hydroxymethyl-7,8-dihydropteridine diphosphate and 4-aminobenzoate
Step 1 of 2: dihydropteroate synthase (EC 2.5.1.15). Genes: folP (HUT08_15870, A0A7H8N8W3)
  (7,8-dihydropterin-6-yl)methyl diphosphate + 4-aminobenzoate = 7,8-dihydropteroate + diphosphate [RHEA:19949]

Not placed at a step:
Other members. Genes: folP (HUT08_24725, A0A7H8NCJ1)
